Organism: Arenaria interpres. Proteins placed by automatic annotation (unreviewed entries).

Member: thymidylate synthase (EC 2.1.1.45). Genes: Tyms (AREINT_R13513, A0A7L0HP11)
  dUMP + (6R)-5,10-methylene-5,6,7,8-tetrahydrofolate = 7,8-dihydrofolate + dTMP [RHEA:12104]

Pathway: dTTP biosynthesis (pyrimidine metabolism) in Arenaria interpres.
